Chorismate biosynthesis in Cryobacterium zongtaii

Class: Metabolic intermediate biosynthesis. Proteins placed by automatic annotation (unreviewed entries).

Sub-pathway: chorismate from D-erythrose 4-phosphate and phosphoenolpyruvate
Step 1 of 7: 3-deoxy-7-phosphoheptulonate synthase (EC 2.5.1.54). Genes: C3B61_11075 (A0A2S3ZEQ0)
  D-erythrose 4-phosphate + phosphoenolpyruvate + H2O = 7-phospho-2-dehydro-3-deoxy-D-arabino-heptonate + phosphate [RHEA:14717]
Step 2 of 7: 3-dehydroquinate synthase (EC 4.2.3.4). Genes: aroB (C3B61_05895, A0A2S3ZJE2)
  7-phospho-2-dehydro-3-deoxy-D-arabino-heptonate = 3-dehydroquinate + phosphate [RHEA:21968]
Step 3 of 7: 3-dehydroquinate dehydratase (EC 4.2.1.10). Genes: aroQ (C3B61_05840, A0A2S3ZIP8)
  3-dehydroquinate = 3-dehydroshikimate + H2O [RHEA:21096]
Step 5 of 7: shikimate kinase (EC 2.7.1.71). Genes: aroK (C3B61_05900, A0A2S3ZJB9)
  shikimate + ATP = 3-phosphoshikimate + ADP + H(+) [RHEA:13121]
Step 6 of 7: 3-phosphoshikimate 1-carboxyvinyltransferase (EC 2.5.1.19). Genes: aroA (C3B61_12005, A0A2S3ZEU7)
  3-phosphoshikimate + phosphoenolpyruvate = 5-O-(1-carboxyvinyl)-3-phosphoshikimate + phosphate [RHEA:21256]
Step 7 of 7: chorismate synthase (EC 4.2.3.5). Genes: aroC (C3B61_05905, A0A2S3ZIR1)
  5-O-(1-carboxyvinyl)-3-phosphoshikimate = chorismate + phosphate [RHEA:21020]
